# Type I diabetes mellitus - Mustela putorius furo (domestic ferret)
KEGG pathway mpuf04940
Organism: Mustela putorius furo (domestic ferret) (Eukaryotes > Animals > Mammals > Carnivora)
Derived from the reference map by orthology, which does not show that the pathway is active here.
Class: Human Diseases > Endocrine and metabolic disease

Type I diabetes mellitus is a disease that results from autoimmune destruction of the insulin-producing beta-cells. Certain beta-cell proteins act as autoantigens after being processed by antigen-presenting cell (APC), such as macrophages and dendritic cells, and presented in a complex with MHC-II molecules on the surface of the APC. Then immunogenic signals from APC activate CD4+ T cells, predominantly of the Th1 subset. Antigen-activated Th1 cells produce IL-2 and IFNgamma. They activate macrophages and cytotoxic CD8+ T cells, and these effector cells may kill islet beta-cells by one or both of two types of mechanisms: (1) direct interactions of antigen-specific cytotoxic T cells with a beta-cell autoantigen-MHC-I complex on the beta-cell, and (2) non-specific inflammatory mediators, such as free radicals/oxidants and cytokines (IL-1, TNFalpha, TNFbeta, IFNgamma). Type I diabetes is a polygenic disease. One of the principle determining genetic factors in diabetes incidence is the inheritance of mutant MHC-II alleles. Another plausible candidate gene is the insulin gene.

[Interactions and regulation (reference wiring, genes placed by orthology)]
CD80/CD86 activates CD28.
101670362 [MHC2] group (101670362 [MHC2], 101671551 [MHC2], 101673877 [MHC2], 101674777 [MHC2], 101675687 [MHC2], 101677272 [MHC2], 101678035 [MHC2], 101678178 [MHC2], 101682907 [MHC2], 101683191 [MHC2], 101683501 [MHC2], 101684722 [MHC2], 101690706 [MHC2], 101691795 [MHC2], 101692125 [MHC2], 106003441 [MHC2]) activates 101690739 [TRAV]/101686008 [TRBV].
101689041 [MHC1] group (101689041 [MHC1], 101690568 [MHC1], 101693321 [MHC1], 101693860 [MHC1], 106004724 [MHC1]) activates 101690739 [TRAV]/101686008 [TRBV].
FASLG activates FAS.

[Genes]
101670362: MHC class II antigen [K06752]
101670399: LOW QUALITY PROTEIN: glutamate decarboxylase 1-like [K01580; EC 4.1.1.15]
101671551: MHC class II antigen [K06752]
CD80 (101673746): T-lymphocyte activation antigen CD80 [K05412]
101673877: MHC class II antigen [K06752]
IL2 (101674110): interleukin-2 [K05429]
101674777: MHC class II antigen [K06752]
101675687: MHC class II antigen [K06752]
IL12B (101676232): interleukin-12 subunit beta [K05425]
ICA1 (101676262): islet cell autoantigen 1 isoform X4 [K19863]
GAD1 (101676657): glutamate decarboxylase 1 isoform X1 [K01580; EC 4.1.1.15]
101677272: MHC class II antigen [K06752]
FAS (101677976): tumor necrosis factor receptor superfamily member 6 isoform X1 [K04390]
101678035: MHC class II antigen [K06752]
101678178: MHC class II antigen [K06752]
CPE (101678770): carboxypeptidase E [K01294; EC 3.4.17.10]
PTPRN (101679207): receptor-type tyrosine-protein phosphatase-like N isoform X2 [K07817; EC 3.1.3.48]
PTPRN2 (101682161): receptor-type tyrosine-protein phosphatase N2 [K07817; EC 3.1.3.48]
101682907: MHC class II antigen [K06752]
101683191: MHC class II antigen [K06752]
101683501: MHC class II antigen [K06752]
HSPD1 (101684214): 60 kDa heat shock protein, mitochondrial [K04077; EC 5.6.1.7]
101684722: MHC class II antigen [K06752]
INS (101684928): insulin [K04526]
101686008: T-cell receptor beta chain V region [K10785]
CD86 (101686613): T-lymphocyte activation antigen CD86 isoform X1 [K05413]
TNF (101687148): tumor necrosis factor isoform X1 [K03156]
FASLG (101687517): tumor necrosis factor ligand superfamily member 6 [K04389]
LTA (101687624): lymphotoxin-alpha [K05468]
IL1B (101688006): interleukin-1 beta [K04519]
PRF1 (101688524): perforin-1 isoform X1 [K07818]
101689041: MHC class I antigen [K06751]
CD28 (101689176): T-cell-specific surface glycoprotein CD28 isoform X1 [K06470]
IL12A (101689314): interleukin-12 subunit alpha [K05406]
GAD2 (101690464): glutamate decarboxylase 2 [K01580; EC 4.1.1.15]
101690568: MHC class I antigen [K06751]
101690706: MHC class II antigen [K06752]
101690739: T cell receptor alpha chain V region [K10784]
101691795: MHC class II antigen [K06752]
IL1A (101691850): interleukin-1 alpha [K04383]
101692125: MHC class II antigen [K06752]
101693321: MHC class I antigen [K06751]
101693455: granzyme B [K01353; EC 3.4.21.79]
IFNG (101693741): interferon gamma [K04687]
101693860: MHC class I antigen [K06751]
106003441: MHC class II antigen [K06752]
106004724: MHC class I antigen [K06751]

[Compounds on the reference map, across all species]
Hydrogen peroxide; Nitric oxide; Superoxide

[Diseases]
Type 1 diabetes mellitus (H00408)

[Related pathways]
Apoptosis; T cell receptor signaling pathway
